Lipoprotein biosynthesis (signal peptide cleavage) in Rhodococcus rhodnii LMG 5362

Class: Protein modification. Proteins placed by automatic annotation (unreviewed entries).

Other members. Genes: lspA (Rrhod_0446, R7WS23)
